AGORA2 Edwardsiella tarda EIB202: Nucleotide salvage pathway
Organism: Edwardsiella tarda EIB202
4 reactions and 6 genes.

1. Adenine Phosphoribosyltransferase, EC 2.4.2.7, 2.4.2.8
   Adenine + 5-Phospho-alpha-D-ribose 1-diphosphate => AMP + Diphosphate  (cytosol)
   Genes: apt or ETAE_RS04820

2. Guanine Phosphoribosyltransferase, EC 2.4.2.22, 2.4.2.7, 2.4.2.8
   Guanine + 5-Phospho-alpha-D-ribose 1-diphosphate => GMP + Diphosphate  (cytosol)
   Genes: ETAE_RS03235 or ETAE_RS03830

3. Hypoxanthine Phosphoribosyltransferase (Hypoxanthine), EC 2.4.2.8
   Hypoxanthine + 5-Phospho-alpha-D-ribose 1-diphosphate => IMP + Diphosphate  (cytosol)
   Genes: ETAE_RS03235

4. uracil phosphoribosyltransferase, EC 2.4.2.9
   5-Phospho-alpha-D-ribose 1-diphosphate + uracil => Diphosphate + UMP  (cytosol)
   Genes: unknown gene and (ETAE_RS05135 or upp)

Genes: apt, ETAE_RS04820, ETAE_RS03235, ETAE_RS03830, ETAE_RS05135, upp